Terpenoid backbone biosynthesis in Microbulbifer aggregans
Subsystem of 1769779.3 (emmamglass/ProbioticsAndWomensHealth), a genome-scale metabolic model of Microbulbifer aggregans. It holds 10 reactions and 9 genes.
The model file names no subsystems; reactions are grouped by the subsystem or pathway that their identifiers have in BiGG, VMH, KEGG or MetaCyc, so a group may be only a fragment of its pathway.
The model names genes by KEGG entries, such as micc:AUP74_01851. These are probably homologs, not this organism's own genes.

1. (E)-4-hydroxy-3-methylbut-2-en-1-yl-diphosphate:oxidized ferredoxin (rxn32619_c), EC 1.17.7.1
   2-C-methyl-D-erythritol2-4-cyclodiphosphate + 2 H+ + 2 Reducedferredoxin ⇌ 1-Hydroxy-2-methyl-2-butenyl 4-diphosphate + H2O + 2 Oxidizedferredoxin  (cytosol)
   Genes: micc:AUP74_01851

2. (E)-4-hydroxy-3-methylbut-2-en-1-yl diphosphate reductase (rxn26481_c), EC 1.17.1.2
   NADH + H+ + 1-Hydroxy-2-methyl-2-butenyl 4-diphosphate → H2O + NAD + DMAPP  (cytosol)
   Genes: micc:AUP74_01433 or sth:STH1670

3. (2E,6E)-farnesyl diphosphate synthetase (rxn38135_c), EC 2.5.1.1
   DMAPP + Isopentenyldiphosphate → PPi + H+ + Geranyldiphosphate  (cytosol)
   Genes: micc:AUP74_00299

4. (2E,6E)-farnesyl diphosphate synthase (rxn38104_c), EC 2.5.1.10
   Isopentenyldiphosphate + Geranyldiphosphate → Farnesyldiphosphate + PPi + H+  (cytosol)
   Genes: micc:AUP74_00299

5. (2E,6E)-Farnesyl-Diphosphate:Isopentenyl-Diphosphate Farnesyltranstransferase (Adding 5 Isopentenyl Units) (rxn09037_c), EC 2.5.1.90
   5 Isopentenyldiphosphate + Farnesyldiphosphate → Farnesylfarnesylgeraniol + 5 PPi + 5 H+  (cytosol)
   Genes: micc:AUP74_01419

6. (E)-4-hydroxy-3-methylbut-2-en-1-yl diphosphate reductase (rxn19956_c), EC 1.17.1.2
   NADPH + H+ + 1-Hydroxy-2-methyl-2-butenyl 4-diphosphate → H2O + NADP + Isopentenyldiphosphate  (cytosol)
   Genes: micc:AUP74_01433 or sth:STH1670

7. Di-Trans,Poly-Cis-Decaprenyl-Diphosphate:Isopentenyl-Diphosphate (rxn32376_c), EC 2.5.1.31
   trans,trans,cis-Geranylgeranyl diphosphate + 7 Isopentenyldiphosphate → 7 PPi + 7 H+ + Bactoprenyl diphosphate  (cytosol)
   Genes: micc:AUP74_03149

8. 2-C-methyl-D-erythritol 2,4-cyclodiphosphate synthase (rxn28646_c), EC 4.6.1.12
   CMP + 2-C-methyl-D-erythritol2-4-cyclodiphosphate → 2-phospho-4--cytidine5-diphospho-2-C-methyl-D-erythritol  (cytosol)
   Genes: micc:AUP74_02037

9. Cdp-Me Kinase (rxn27525_c), EC 2.7.1.148
   4--cytidine5-diphospho-2-C-methyl-D-erythritol + ATP ⇌ ADP + H+ + 2-phospho-4--cytidine5-diphospho-2-C-methyl-D-erythritol  (cytosol)
   Genes: micc:AUP74_00036

10. 1-Deoxy-D-xylulose-5-phosphate isomeroreductase (rxn19646_c), EC 1.1.1.267
   2-C-methyl-D-erythritol4-phosphate + NADP ⇌ NADPH + H+ + 1-deoxy-D-xylulose5-phosphate  (cytosol)
   Genes: micc:AUP74_03147